Phospholipid biosynthesis in Atribacter laminatus RT761

Genome GCF_015775515.1 (Other_Bacteria); 3 of 8 orthologous groups present.

- PlsC, 1-acyl-sn-glycerol-3-phosphate acyltransferase (COG0204; EC 2.3.1.51): RT761_RS06265 (WP_218113215.1, 371 aa), RT761_RS13155 (WP_218111877.1, 195 aa)
- CdsA, CDP-diglyceride synthetase (COG0575; EC 2.7.7.41): RT761_RS12545 (WP_218111762.1, 269 aa)
- PgpB, Membrane-associated phospholipid phosphatase (COG0671; EC 3.1.3.27): RT761_RS03780 (WP_218112753.1, 282 aa)
Not found in this genome: PlsB (COG2937), Cls (COG1502), Psd (COG0688), PgsA (COG0558), PgpA (COG1267)
